Organism: Oryza sativa ssp. indica
Source: MapMan bin assignment (PLAZA 5.0)

Genes assigned to this bin (2):
- OsR498G1019209200.01
- OsR498G0203428600.01

MapMan bin: Protein biosynthesis > ribosome biogenesis > large ribosomal subunit (LSU) > LSU proteome > component RPL27
Identifier: 17.1.2.1.27
Parent bin: Protein biosynthesis > ribosome biogenesis > large ribosomal subunit (LSU) > LSU proteome
